Xylan degradation in Citrus clementina

Organism: Citrus clementina. PlantSEED functional roles with their genes and reactions; genes were assigned by protein similarity to curated Arabidopsis enzymes.

Endo-1,4-beta-xylanase A precursor (EC 3.2.1.8)
  genes: Ciclev10030219m, Ciclev10028121m, Ciclev10000171m
  1-4-beta-Xylan <=> 1-4-D-xylooligosaccharides
Beta-xylosidase (EC 3.2.1.37)
  genes: Ciclev10000355m, Ciclev10004369m
  H2O + 1-4-D-xylooligosaccharides <=> beta-D-Xylose

Class: Cell wall

MetaCyc pathways covered: (1,4)-β-D-xylan degradation